Type VII secretion system in Shouchella clausii DSM 8716

Genome GCF_002250115.1 (Bacilli); 2 of 11 orthologous groups present.

- EccE, Type VII secretion system protein EccE (COG6050): BC8716_RS21615 (WP_094428993.1, 121 aa)
- EssA, Type VII secretion system protein EssA/YueC (COG6051): BC8716_RS02890 (WP_094423852.1, 151 aa)
Not found in this genome: EccA (COG1223), EccB (COG6049), EccC (COG6062), EspE (COG6052), EspF (COG6053), EspG (COG6054), EspH (COG6055), EspJ (COG6056), EspK (COG6057)
